Glycolysis in Pseudopedobacter saltans DSM 12145

Class: Carbohydrate degradation. Proteins placed by automatic annotation (unreviewed entries).

Sub-pathway: D-glyceraldehyde 3-phosphate and glycerone phosphate from D-glucose
Step 2 of 4: glucose-6-phosphate isomerase (EC 5.3.1.9). Genes: pgi (Pedsa_2688, F0S6B6)
  alpha-D-glucose 6-phosphate = beta-D-fructose 6-phosphate [RHEA:11816]
Step 3 of 4: 6-phosphofructokinase (EC 2.7.1.11). Genes: pfkA (Pedsa_1833, F0S8Q7), pfkA (Pedsa_3001, F0S9I7)
  beta-D-fructose 6-phosphate + ATP = beta-D-fructose 1,6-bisphosphate + ADP + H(+) [RHEA:16109]
Step 4 of 4: fructose-bisphosphate aldolase (EC 4.1.2.13). Genes: Pedsa_2049 (F0SAI1)
  beta-D-fructose 1,6-bisphosphate = D-glyceraldehyde 3-phosphate + dihydroxyacetone phosphate [RHEA:14729]

Sub-pathway: D-glyceraldehyde 3-phosphate from glycerone phosphate
Step 1 of 1: triose-phosphate isomerase (EC 5.3.1.1). Genes: tpiA (Pedsa_1354, F0SEN1)
  D-glyceraldehyde 3-phosphate = dihydroxyacetone phosphate [RHEA:18585]

Sub-pathway: pyruvate from D-glyceraldehyde 3-phosphate
Step 2 of 5: phosphoglycerate kinase (EC 2.7.2.3). Genes: pgk (Pedsa_0112, F0SCV9)
  (2R)-3-phosphoglycerate + ATP = (2R)-3-phospho-glyceroyl phosphate + ADP [RHEA:14801]
Step 3 of 5: phosphoglycerate mutase (2,3-diphosphoglycerate-dependent) (EC 5.4.2.11); phosphoglycerate mutase (2,3-diphosphoglycerate-independent) (EC 5.4.2.12). Genes: gpmA (Pedsa_1771, F0S865), gpmI (Pedsa_2036, F0SAG8)
  (2R)-2-phosphoglycerate = (2R)-3-phosphoglycerate [RHEA:15901]
Step 4 of 5: phosphopyruvate hydratase (EC 4.2.1.11). Genes: eno (Pedsa_2466, F0SEU5)
  (2R)-2-phosphoglycerate = phosphoenolpyruvate + H2O [RHEA:10164]
Step 5 of 5: pyruvate kinase (EC 2.7.1.40). Genes: Pedsa_2759 (F0S7P5)
  pyruvate + ATP = phosphoenolpyruvate + ADP + H(+) [RHEA:18157]
